# Oxidative phosphorylation - Micromonospora aurantiaca
KEGG pathway mau00190
Organism: Micromonospora aurantiaca (Prokaryotes > Bacteria > Actinomycetota > Micromonospora)
Genes are placed on KEGG's reference pathway by orthology. The organism may not use every step.
Class: Metabolism > Energy metabolism

Reactions:
* Succinate + Quinone => Fumarate + Hydroquinone. Quinone + Succinate <=> Hydroquinone + Fumarate (R02164, EC 1.3.5.1). Catalysed by succinate dehydrogenase flavoprotein subunit: Micau_5334, Micau_2153; succinate dehydrogenase iron-sulfur subunit: Micau_5335, Micau_2152; succinate dehydrogenase cytochrome b subunit: Micau_2154.
* Ubiquinone + NADH + H+ => Ubiquinol + NAD+. Ubiquinone + NADH + H+ + 4 H+ <=> Ubiquinol + NAD+ + 4 H+ (R11945, EC 7.1.1.2). Catalysed by NADH-quinone oxidoreductase subunit A: Micau_0654, Micau_0395; NADH-quinone oxidoreductase subunit B: Micau_5571, Micau_0396; NADH-quinone oxidoreductase subunit C: Micau_0397, Micau_5568; NADH-quinone oxidoreductase subunit D: Micau_5861, Micau_0398; NADH-quinone oxidoreductase subunit E: Micau_0399; NADH-quinone oxidoreductase subunit F: Micau_0400; NADH-quinone oxidoreductase subunit G: Micau_0401; NADH-quinone oxidoreductase subunit H: Micau_5567, Micau_0402; NADH-quinone oxidoreductase subunit I: Micau_5563, Micau_0403; NADH-quinone oxidoreductase subunit J: Micau_5562, Micau_0404; NADH-quinone oxidoreductase subunit K: Micau_0405, Micau_5561; NADH-quinone oxidoreductase subunit L: Micau_5560, Micau_0406; NADH-quinone oxidoreductase subunit M: Micau_5559, Micau_0407; NADH-quinone oxidoreductase subunit N: Micau_5558, Micau_0408.

Other genes on the map:
* Micau_2819: FAD-dependent pyridine nucleotide-disulphide oxidoreductase [K03885; EC 1.6.5.9]
* Micau_0908: FAD-dependent pyridine nucleotide-disulphide oxidoreductase [K03885; EC 1.6.5.9]
* Micau_4564: Rieske (2Fe-2S) iron-sulphur domain [K03890; EC 7.1.1.8]
* Micau_4563: Cytochrome b/b6 domain [K03891; EC 7.1.1.8]
* Micau_4565: cytochrome c class I [K03889; EC 7.1.1.8]
* Micau_4326: protoheme IX farnesyltransferase [K02257; EC 2.5.1.141]
* Micau_4571: Cytochrome-c oxidase [K27109; EC 7.1.1.9]
* Micau_4566: Cytochrome-c oxidase [K02276; EC 7.1.1.9]
* Micau_1148: cytochrome c oxidase, subunit I [K02274; EC 7.1.1.9]
* Micau_2869: cytochrome c oxidase, subunit I [K02274; EC 7.1.1.9]
* Micau_4572: cytochrome c oxidase, subunit II [K02275; EC 7.1.1.9]
* Micau_4320: cytochrome oxidase assembly [K02259; EC 1.17.99.9]
* Micau_3181: cytochrome bd ubiquinol oxidase subunit I [K00425; EC 7.1.1.7]
* Micau_0800: cytochrome bd ubiquinol oxidase subunit I [K00425; EC 7.1.1.7]
* Micau_3182: cytochrome d ubiquinol oxidase, subunit II [K00426; EC 7.1.1.7]
* Micau_0799: cytochrome d ubiquinol oxidase, subunit II [K00426; EC 7.1.1.7]
* Micau_5133: ATP synthase F1, alpha subunit [K02111; EC 7.1.2.2, 7.2.2.1]
* Micau_5131: ATP synthase F1, beta subunit [K02112; EC 7.1.2.2, 7.2.2.1]
* Micau_5132: ATP synthase F1, gamma subunit [K02115]
* Micau_5134: ATP synthase F1, delta subunit [K02113]
* Micau_5129: ATPase, F1 complex, delta/epsilon subunit-like [K02114]
* Micau_5137: ATP synthase F0, A subunit [K02108]
* Micau_5135: ATP synthase F0, B subunit [K02109]
* Micau_5136: H+transporting two-sector ATPase C subunit [K02110]
* Micau_5892: Inorganic diphosphatase [K01507; EC 3.6.1.1]
* Micau_1334: Polyphosphate kinase [K00937; EC 2.7.4.1]

Compounds on the reference map, across all species:
H2O; ATP; NAD+; NADH; Oxygen; ADP; Orthophosphate; Diphosphate; Succinate; FMN; H+; Fumarate; Ubiquinol; Ubiquinone; Cytochrome c; Triphosphate

Modules complete in this genome:
* NADH:quinone oxidoreductase, prokaryotes (M00144)
* Cytochrome bc1 complex respiratory unit (M00151)
* Cytochrome c oxidase, prokaryotes (M00155)
* F-type ATPase, prokaryotes and chloroplasts (M00157)
